Anaplerotic Reactions in Microbacterium esteraromaticum B Mb 05 01
Subsystem of EMBL GEMs Microbacterium esteraromaticum B Mb 05 01, a genome-scale metabolic model of Microbacterium esteraromaticum B Mb 05 01. It holds 5 reactions and 6 genes.
The model file names no subsystems; reactions are grouped by the subsystem or pathway that their identifiers have in BiGG, VMH, KEGG or MetaCyc, so a group may be only a fragment of its pathway.

- Isocitrate -> Glyoxylate + Succinate in the cytosol. Isocitrate lyase (EC 4.1.3.1), encoded by WP_087130430.1.
- Acetyl-CoA + Glyoxylate + H2O -> CoA + H+ + L-Malate in the cytosol. Malate synthase (EC 2.3.3.9), encoded by WP_087129971.1 or WP_087130447.1.
- H2O + Diphosphate -> H+ + 2 Phosphate in the cytosol. Inorganic diphosphatase (EC 3.6.1.1), encoded by WP_087132929.1.
- CO2 + H2O + Phosphoenolpyruvate -> H+ + Oxaloacetate + Phosphate in the cytosol. Phosphoenolpyruvate carboxylase (EC 4.1.1.31), encoded by WP_087130582.1.
- ATP + Oxaloacetate -> ADP + CO2 + Phosphoenolpyruvate in the cytosol. Phosphoenolpyruvate carboxykinase (EC 4.1.1.49), encoded by WP_087130564.1.

Genes: WP_087130430.1, WP_087129971.1, WP_087130447.1, WP_087132929.1, WP_087130582.1, WP_087130564.1